DTTP biosynthesis in Haloferax sulfurifontis ATCC BAA-897

Class: Pyrimidine metabolism. Proteins placed by automatic annotation (unreviewed entries).

Member: thymidylate synthase (EC 2.1.1.45). Genes: thyA (C441_00745, M0IUA6)
  dUMP + (6R)-5,10-methylene-5,6,7,8-tetrahydrofolate = 7,8-dihydrofolate + dTMP [RHEA:12104]
